Organism: Chinchilla lanigera
Source: Rat Genome Database Pathway Ontology annotations
Evidence codes: ISO sequence orthology

Genes annotated directly (2):
- Cbs (cystathionine beta-synthase): ISO from SMPDB
- Cth (cystathionine gamma-lyase): ISO from SMPDB

Pathway: cystathioninuria pathway
An autosomal recessive condition resulting from alterations in the transsulfuration pathway of homocysteine metabolism.
Identifier: PW:0002561
Synonyms: cystathionase deficiency pathway; cystathione gamma-lyase deficiency syndrome pathway; gamma-cystathionase deficiency pathway
Parent terms: is a hyperhomocysteinemia pathway
